Pyridoxal phosphate biosynthesis in Alicyclobacillus acidocaldarius sub acidocaldarius Tc-4-1

Genome GCF_000219875.1 (Bacilli); 4 of 8 orthologous groups present.

- PdxB, 4-phosphoerythronate dehydrogenase (COG1052; EC 1.1.1.290): TC41_RS10435 (WP_014465016.1, 333 aa)
- dxs, Deoxyxylulose-5-phosphate synthase (COG1154; EC 2.2.1.7): TC41_RS12625 (WP_014465460.1, 631 aa)
- SNZ1, Pyridoxal 5'-phosphate synthase subunit PdxS (COG0214; EC 4.3.3.6): TC41_RS00070 (WP_014462915.1, 294 aa)
- SNZ2, Pyridoxal 5'-phosphate synthase subunit PdxT (glutamine amidotransferase) (COG0311; EC 4.3.3.6): TC41_RS00075 (WP_014462916.1, 193 aa)
Not found in this genome: pdxA (COG1995), pdxJ (COG0854), pdxK (COG2240), pdxH (COG0259)
